Pentose phosphate pathway in Clostridium akagii DSM 12554
Subsystem of EMBL GEMs Clostridium akagii DSM 12554, a genome-scale metabolic model of Clostridium akagii DSM 12554. It holds 11 reactions and 19 genes.
The model file names no subsystems; reactions are grouped by the subsystem or pathway that their identifiers have in BiGG, VMH, KEGG or MetaCyc, so a group may be only a fragment of its pathway.

- 2-Dehydro-3-deoxy-D-gluconate 6-phosphate → Glyceraldehyde 3-phosphate + Pyruvate in the cytosol. 2-dehydro-3-deoxy-phosphogluconate aldolase (EC 4.1.2.55), encoded by WP_026883140.1.
- Glyceraldehyde 3-phosphate + Sedoheptulose 7-phosphate ⇌ D-Erythrose 4-phosphate + D-Fructose 6-phosphate in the cytosol. Transaldolase (EC 2.2.1.2), encoded by WP_026883088.1 or WP_026884166.1.
- Sedoheptulose 1,7-bisphosphate ⇌ Dihydroxyacetone phosphate + D-Erythrose 4-phosphate in the cytosol. Sedoheptulose 1,7-bisphosphate D-glyceraldehyde-3-phosphate-lyase (EC 4.1.2.13), encoded by WP_026883417.1.
- D-Erythrose 4-phosphate + D-Xylulose 5-phosphate ⇌ D-Fructose 6-phosphate + Glyceraldehyde 3-phosphate in the cytosol. Transketolase (EC 2.2.1.1), encoded by WP_026883519.1 or (WP_026883429.1 and WP_026883430.1) or (WP_026883737.1 and WP_026883738.1).
- Alpha-D-Ribose 5-phosphate + D-Xylulose 5-phosphate ⇌ Glyceraldehyde 3-phosphate + Sedoheptulose 7-phosphate in the cytosol. Transketolase (EC 2.2.1.1), encoded by WP_026883519.1 or (WP_026883429.1 and WP_026883430.1) or (WP_026883737.1 and WP_026883738.1).
- ATP + Sedoheptulose 7-phosphate → ADP + H+ + Sedoheptulose 1,7-bisphosphate in the cytosol. Phosphofructokinase (s7p) (EC 2.7.1.11), encoded by WP_026883757.1 or WP_035795412.1.
- D-Glucose 6-phosphate + NADP+ ⇌ 6-phospho-D-glucono-1,5-lactone + H+ + NADPH in the cytosol. Glucose 6-phosphate dehydrogenase (EC 1.1.1.49), no gene assigned.
- 6-phospho-D-glucono-1,5-lactone + H2O → 6-Phospho-D-gluconate + H+ in the cytosol. 6-phosphogluconolactonase (EC 3.1.1.31), encoded by WP_035795504.1.
- D-Glucose 6-phosphate ⇌ Beta D glucose 6 phosphate in the cytosol. Glucose 6 phosphate isomerase (EC 5.3.1.9), encoded by WP_026882651.1.
- Alpha-D-Ribose 5-phosphate ⇌ D-Ribulose 5-phosphate in the cytosol. Ribose-5-phosphate isomerase (EC 5.3.1.6), encoded by WP_026882097.1 or WP_026883414.1 or WP_026883619.1 or WP_026884796.1.
- D-Ribulose 5-phosphate ⇌ D-Xylulose 5-phosphate in the cytosol. Ribulose 5-phosphate 3-epimerase (EC 5.1.3.1), encoded by WP_026882340.1 or WP_026883620.1.